MapMan bin: Nutrient uptake > sulfur assimilation > sulfate assimilation > Fd-dependent sulfite reductase (SIR)
Species: Cucumis sativus
Database: MapMan bin assignment (MapMan store resource 536)
Identifier: 25.2.1.4
Parent bin: Nutrient uptake > sulfur assimilation > sulfate assimilation

Genes assigned to this bin (1):
- csav3_1g042860
